EIF5A hypusination in Cryoendolithus antarcticus

Class: Protein modification. Proteins placed by automatic annotation (unreviewed entries).

Member: deoxyhypusine monooxygenase (EC 1.14.99.29). Genes: LIA1 (B0A48_13968, A0A1V8SMK8), LIA1 (B0A48_04820, A0A1V8TDY4)
  [eIF5A protein]-deoxyhypusine + AH2 + O2 = [eIF5A protein]-hypusine + A + H2O [RHEA:14101]
